Organism: Cajanus cajan
Source: PlantRegMap
Method: promoter motif matches that lie in conserved elements or pass the FunTFBS conservation filter

Targets with a functional binding site (FunTFBS) (5):
C.cajan_01312, C.cajan_17078, C.cajan_19789, C.cajan_43196, C.cajan_47900

Targets with a motif in a conserved element (67):
C.cajan_01858, C.cajan_02239, C.cajan_02509, C.cajan_03139, C.cajan_03420, C.cajan_04194, C.cajan_04249, C.cajan_04549, C.cajan_04783, C.cajan_05315, C.cajan_05435, C.cajan_06591, C.cajan_07516, C.cajan_07540, C.cajan_07640, C.cajan_08750, C.cajan_09106, C.cajan_09778, C.cajan_11199, C.cajan_11544, C.cajan_14112, C.cajan_14308, C.cajan_15592, C.cajan_15966, C.cajan_15989,
C.cajan_18273, C.cajan_18978, C.cajan_19729, C.cajan_19859, C.cajan_20154, C.cajan_21310, C.cajan_21440, C.cajan_21524, C.cajan_21583, C.cajan_21772, C.cajan_23659, C.cajan_24194, C.cajan_24411, C.cajan_24648, C.cajan_24678, C.cajan_24731, C.cajan_26274, C.cajan_27168, C.cajan_27312, C.cajan_28025, C.cajan_28494, C.cajan_28498, C.cajan_28827, C.cajan_30217, C.cajan_30273,
C.cajan_31670, C.cajan_31697, C.cajan_32266, C.cajan_32404, C.cajan_33393, C.cajan_33524, C.cajan_33918, C.cajan_33919, C.cajan_34715, C.cajan_34722, C.cajan_35046, C.cajan_39800, C.cajan_39832, C.cajan_41467, C.cajan_41553, C.cajan_45082, C.cajan_45438

Regulon: C.cajan_25567 targets
